2-oxoglutarate decarboxylation to succinyl-CoA

Organism: Oryza rufipogon
Source: OrufipogonCyc enzyme list, placed on PMN pathways by enzyme name (computationally predicted pathway/genome database)

Reaction steps:
1. 2-oxoglutarate + a [2-oxoglutarate dehydrogenase E2 protein] N6-lipoyl-L-lysine + H+ => a [2-oxoglutarate dehydrogenase E2 protein] N6-S-succinyldihydrolipoyl-L-lysine + CO2 (EC 1.2.4.2; 2OXOGLUTDECARB-RXN)
   enzyme: 2-oxoglutarate decarboxylase, encoded by ORUFI04G11750, ORUFI07G28430
   follows step 3
2. coenzyme A + a [2-oxoglutarate dehydrogenase E2 protein] N6-S-succinyldihydrolipoyl-L-lysine => succinyl-CoA + a [2-oxoglutarate dehydrogenase E2 protein] N6-dihydrolipoyl-L-lysine (EC 2.3.1.61; RXN0-1147)
   enzyme: dihydrolipoyltranssuccinylase, encoded by ORUFI02G19050, ORUFI04G12020
3. a [2-oxoglutarate dehydrogenase E2 protein] N6-dihydrolipoyl-L-lysine + NAD+ => a [2-oxoglutarate dehydrogenase E2 protein] N6-lipoyl-L-lysine + NADH + H+ (EC 1.8.1.4; RXN-7716)
   no enzyme is linked to this step in the database

Genes (4): ORUFI04G11750, ORUFI07G28430, ORUFI02G19050, ORUFI04G12020

Identifier: PWY-5084
Synonyms: 2-oxoglutarate dehydrogenase complex; 2-ketoglutarate dehydrogenase complex; 2-oxoglutarate dehydrogenase system; 2-ketoglutarate dehydrogenase system; α-ketoglutarate dehydrogenase system
Pathway class: Respiration
Evidence in the reference record: experimental

Summary (from the reference record of this pathway):
General Information: 2-oxo acid dehydrogenase complexes convert 2-oxo acids to the corresponding acyl-CoA derivatives and produce NADH and CO2 in an irreversible reaction. Five members of this family are known at present, including the pyruvate decarboxylase complex (PDHC, see pyruvate decarboxylation to acetyl CoA), the α-ketoglutarate dehydrogenase complex (OGDHC; this pathway) and the glycine decarboxylase complex (GDHC; see photorespiration). They all function at strategic points in (usually aerobic) catabolic pathways and are subject to stringent control [PMID 9655933]. With the exception of GDHC, the 2-oxo acid dehydrogenase complexes share a common structure. They consist of three main components, namely a 2-oxo acid dehydrogenase (E1), a dihydrolipoamide acyltransferase (E2), and dihydrolipoamide dehydrogenase (E3). In mitochondria, the E1 component is a heterodimer composed of two subunits. E1, which contains a thiamin diphosphate cofactor, catalyzes the binding of the 2-oxo acid to the lipoyl group of E2, which then transfers an acyl group (the nature of the acyl group depends on the particular enzyme) to coenzyme A, forming an acyl-CoA, while reducing the lipoyl group to dihydrolipoyl. E3 then transfers the protons to NAD+, forming NADH and restoring the dihydrolipoyllysine group back to lipoyllysine. The pathway illustrated here presents the reactions catalyzed by the α-ketoglutarate dehydrogenase complex, a key enzyme of the TCA cycle II (plants and fungi). These reactions are summarized by the general reaction 2-oxoglutarate + coenzyme A + NAD+ → succinyl-CoA + CO2 + NADH.
